Fatty acid biosynthesis (odd-chain) in Haemonchus contortus
Subsystem of Haecon_GEMv0.2 (haecon-GEM), a genome-scale metabolic model of Haemonchus contortus. It holds 29 reactions and 1 gene.

reaction | equation | compartment | EC | gene rule | PMID
MAR02227 | [ACP] + propanoyl-CoA => CoA + propanoyl-[ACP] | cytosol | 2.3.1.85 | V3C99_017408 | -
MAR02228 | H+ + malonyl-[ACP] + propanoyl-[ACP] => [ACP] + 3-oxopentanoyl-[ACP] + CO2 | cytosol | 2.3.1.85 | V3C99_017408 | -
MAR02229 | 3-oxopentanoyl-[ACP] + H+ + NADPH => 3-hydroxypentanoyl-[ACP] + NADP+ | cytosol | 2.3.1.85 | V3C99_017408 | -
MAR02230 | 3-hydroxypentanoyl-[ACP] => (2E)-pentenoyl-[ACP] + H2O | cytosol | 2.3.1.85 | V3C99_017408 | -
MAR02231 | (2E)-pentenoyl-[ACP] + H+ + NADPH => NADP+ + pentanoyl-[ACP] | cytosol | 2.3.1.85 | V3C99_017408 | -
MAR02232 | H+ + malonyl-[ACP] + pentanoyl-[ACP] => [ACP] + 3-oxoheptanoyl-[ACP] + CO2 | cytosol | 2.3.1.85 | V3C99_017408 | -
MAR02233 | 3-oxoheptanoyl-[ACP] + H+ + NADPH => 3-hydroxyheptanoyl-[ACP] + NADP+ | cytosol | 2.3.1.85 | V3C99_017408 | -
MAR02234 | 3-hydroxyheptanoyl-[ACP] => (2E)-heptenoyl-[ACP] + H2O | cytosol | 2.3.1.85 | V3C99_017408 | -
MAR02235 | (2E)-heptenoyl-[ACP] + H+ + NADPH => heptanoyl-[ACP] + NADP+ | cytosol | 2.3.1.85 | V3C99_017408 | -
MAR02236 | H+ + heptanoyl-[ACP] + malonyl-[ACP] => [ACP] + 3-oxononanoyl-[ACP] + CO2 | cytosol | 2.3.1.85 | V3C99_017408 | -
MAR02237 | 3-oxononanoyl-[ACP] + H+ + NADPH => 3-hydroxynonanoyl-[ACP] + NADP+ | cytosol | 2.3.1.85 | V3C99_017408 | -
MAR02238 | 3-hydroxynonanoyl-[ACP] => (2E)-nonenoyl-[ACP] + H2O | cytosol | 2.3.1.85 | V3C99_017408 | -
MAR02239 | (2E)-nonenoyl-[ACP] + H+ + NADPH => NADP+ + nonanoyl-[ACP] | cytosol | 2.3.1.85 | V3C99_017408 | -
MAR02240 | H+ + malonyl-[ACP] + nonanoyl-[ACP] => [ACP] + 3-oxoundecanoyl-[ACP] + CO2 | cytosol | 2.3.1.85 | V3C99_017408 | -
MAR02241 | 3-oxoundecanoyl-[ACP] + H+ + NADPH => 3-hydroxyundecanoyl-[ACP] + NADP+ | cytosol | 2.3.1.85 | V3C99_017408 | -
MAR02242 | 3-hydroxyundecanoyl-[ACP] => (2E)-undecenoyl-[ACP] + H2O | cytosol | 2.3.1.85 | V3C99_017408 | -
MAR02243 | (2E)-undecenoyl-[ACP] + H+ + NADPH => NADP+ + undecanoyl-[ACP] | cytosol | 2.3.1.85 | V3C99_017408 | -
MAR02244 | H+ + malonyl-[ACP] + undecanoyl-[ACP] => [ACP] + 3-oxotridecanoyl-[ACP] + CO2 | cytosol | 2.3.1.85 | V3C99_017408 | -
MAR02245 | 3-oxotridecanoyl-[ACP] + H+ + NADPH => 3-hydroxytridecanoyl-[ACP] + NADP+ | cytosol | 2.3.1.85 | V3C99_017408 | -
MAR02246 | 3-hydroxytridecanoyl-[ACP] => (2E)-tridecenoyl-[ACP] + H2O | cytosol | 2.3.1.85 | V3C99_017408 | -
MAR02247 | (2E)-tridecenoyl-[ACP] + H+ + NADPH => NADP+ + tridecanoyl-[ACP] | cytosol | 2.3.1.85 | V3C99_017408 | -
MAR02249 | H+ + malonyl-[ACP] + tridecanoyl-[ACP] => [ACP] + 3-oxopentadecanoyl-[ACP] + CO2 | cytosol | 2.3.1.85 | V3C99_017408 | -
MAR02250 | 3-oxopentadecanoyl-[ACP] + H+ + NADPH => 3-hydroxypentadecanoyl-[ACP] + NADP+ | cytosol | 2.3.1.85 | V3C99_017408 | -
MAR02251 | 3-hydroxypentadecanoyl-[ACP] => (2E)-pentadecenoyl-[ACP] + H2O | cytosol | 2.3.1.85 | V3C99_017408 | -
MAR02252 | (2E)-pentadecenoyl-[ACP] + H+ + NADPH => NADP+ + pentadecanoyl-[ACP] | cytosol | 2.3.1.85 | V3C99_017408 | -
MAR02254 | H+ + malonyl-[ACP] + pentadecanoyl-[ACP] => [ACP] + 3-oxoheptadecanoyl-[ACP] + CO2 | cytosol | 2.3.1.85 | V3C99_017408 | -
MAR02255 | 3-oxoheptadecanoyl-[ACP] + H+ + NADPH => 3-hydroxyheptadecanoyl-[ACP] + NADP+ | cytosol | 2.3.1.85 | V3C99_017408 | -
MAR02256 | 3-hydroxyheptadecanoyl-[ACP] => (2E)-heptadecenoyl-[ACP] + H2O | cytosol | 2.3.1.85 | V3C99_017408 | -
MAR02257 | (2E)-heptadecenoyl-[ACP] + H+ + NADPH => heptadecanoyl-[ACP] + NADP+ | cytosol | 2.3.1.85 | V3C99_017408 | -